alpha-Linolenic acid metabolism - Haliscomenobacter hydrossis
KEGG pathway hhy00592
Organism: Haliscomenobacter hydrossis (Prokaryotes > Bacteria > Bacteroidota > Haliscomenobacter)
Genes are placed on KEGG's reference pathway by orthology. The organism may not use every step.
Class: Metabolism > Lipid metabolism

[Reactions]
* 3-Oxo-OPC8-CoA => OPC6-CoA. OPC6-CoA + Acetyl-CoA <=> CoA + 3-Oxo-OPC8-CoA (R07891, EC 2.3.1.16). Catalysed by acetyl-CoA acyltransferase: Halhy_5377.
* 3-Oxo-OPC6-CoA => OPC4-CoA. OPC4-CoA + Acetyl-CoA <=> CoA + 3-Oxo-OPC6-CoA (R07895, EC 2.3.1.16). Catalysed by acetyl-CoA acyltransferase: Halhy_5377.
* 3-Oxo-OPC4-CoA => (+)-7-Isojasmonic acid CoA. (+)-7-Isojasmonic acid CoA + Acetyl-CoA <=> CoA + 3-Oxo-OPC4-CoA (R07899, EC 2.3.1.16). Catalysed by acetyl-CoA acyltransferase: Halhy_5377.
